MapMan bin: Cell cycle organisation > mitosis and meiosis > chromosome segregation > centromere assembly and maintenance > chromosome passenger complex (CPC) > component BORR
Species: Brachypodium distachyon
Database: MapMan bin assignment (PLAZA 5.0)
Identifier: 13.3.2.2.1.3
Parent bin: Cell cycle organisation > mitosis and meiosis > chromosome segregation > centromere assembly and maintenance > chromosome passenger complex (CPC)

Genes assigned to this bin (1):
- LOC100830427 (uncharacterized LOC100830427)
